Organism: Albidovulum aquaemixtae. Proteins placed by automatic annotation (unreviewed entries).

Member: 3-deoxy-8-phosphooctulonate synthase (EC 2.5.1.55). Genes: kdsA (DEA8626_03358, A0A2R8BLL9)
  D-arabinose 5-phosphate + phosphoenolpyruvate + H2O = 3-deoxy-alpha-D-manno-2-octulosonate-8-phosphate + phosphate [RHEA:14053]

Pathway: lipopolysaccharide biosynthesis (bacterial outer membrane biogenesis) in Albidovulum aquaemixtae.
